Organism: Temnothorax longispinosus. Proteins placed by automatic annotation (unreviewed entries).

Sub-pathway: CDP-diacylglycerol from sn-glycerol 3-phosphate
Step 3 of 3: phosphatidate cytidylyltransferase (EC 2.7.7.41). Genes: DBV15_08877 (A0A4V3SA70)
  a 1,2-diacyl-sn-glycero-3-phosphate + CTP + H(+) = a CDP-1,2-diacyl-sn-glycerol + diphosphate [RHEA:16229]

Not placed at a step:
Other members. Genes: DBV15_08058 (A0A4S2KHF2)

Pathway: CDP-diacylglycerol biosynthesis (phospholipid metabolism) in Temnothorax longispinosus.
